# Other glycan degradation - Schistocerca gregaria (desert locust)
KEGG pathway sgre00511
Organism: Schistocerca gregaria (desert locust) (Eukaryotes > Animals > Insects > other Insecta)
The steps and any description are KEGG's general ones. This genome's genes are matched to them by orthology.
Class: Metabolism > Glycan biosynthesis and metabolism

Genes:
alpha-Man-IIb (126295334): alpha-mannosidase 2 isoform X1 [K01191; EC 3.2.1.24]
126267487: beta-mannosidase-like [K01192; EC 3.2.1.25]
beta-Man (126269497): beta-mannosidase [K01192; EC 3.2.1.25]
126271867: lysosomal acid glucosylceramidase-like [K01201; EC 3.2.1.45]
126271868: lysosomal acid glucosylceramidase-like [K01201; EC 3.2.1.45]
126273158: lysosomal acid glucosylceramidase-like [K01201; EC 3.2.1.45]
126334544: lysosomal acid glucosylceramidase-like [K01201; EC 3.2.1.45]
126334545: lysosomal acid glucosylceramidase-like [K01201; EC 3.2.1.45]
126342759: lysosomal acid glucosylceramidase-like [K01201; EC 3.2.1.45]
126267505: alpha-L-fucosidase-like [K01206; EC 3.2.1.51]
126267506: alpha-L-fucosidase-like [K01206; EC 3.2.1.51]
126282262: N(4)-(Beta-N-acetylglucosaminyl)-L-asparaginase- like [K01444; EC 3.5.1.26]
126298123: beta-galactosidase-like [K12309; EC 3.2.1.23]
126281792: lysosomal alpha-mannosidase-like isoform X1 [K12311; EC 3.2.1.24]
126284807: lysosomal alpha-mannosidase-like isoform X1 [K12311; EC 3.2.1.24]
126284816: lysosomal alpha-mannosidase-like isoform X1 [K12311; EC 3.2.1.24]
126336947: lysosomal alpha-mannosidase-like [K12311; EC 3.2.1.24]
126336948: lysosomal alpha-mannosidase-like [K12311; EC 3.2.1.24]
126336957: lysosomal alpha-mannosidase-like [K12311; EC 3.2.1.24]
126336962: lysosomal alpha-mannosidase-like isoform X1 [K12311; EC 3.2.1.24]
126272931: beta-hexosaminidase subunit beta-like [K12373; EC 3.2.1.52]
126273264: beta-hexosaminidase subunit beta-like [K12373; EC 3.2.1.52]
126354818: chitooligosaccharidolytic beta-N-acetylglucosaminidase-like [K12373; EC 3.2.1.52]
Hexo1 (126354985): chitooligosaccharidolytic beta-N-acetylglucosaminidase isoform X1 [K12373; EC 3.2.1.52]
126271988: non-lysosomal glucosylceramidase [K17108; EC 3.2.1.45]
126272292: probable beta-hexosaminidase fdl [K20730; EC 3.2.1.52]
